A KEGG organism pathway
Organism: Phocoena phocoena (harbor porpoise) (Eukaryotes > Animals > Mammals > Artiodactyla)
Projected from a reference pathway through KEGG orthologs, so not all of it need apply to this organism.
Only part of this genome's gene assignments is listed here.

Interactions and regulation (reference wiring, genes placed by orthology):
Key: -> activation, -| inhibition, => induced expression, =| repressed expression, --- binding, -+- dissociation, ..> indirect effect, -/- lost interaction, ... state change.
TGFBR1/TGFBR2 phosphorylates SMAD2/SMAD3
the complex of SH3KBP1 + SH3GL3 group (SH3GL3, SH3GL1, SH3GL2, SH3GLB1, SH3GLB2) + CBL/CBLC --- EGFR group (EGFR, PDGFRA, FGFR2, FGFR3, FGFR4, IGF1R)
the complex of EPN3/EPN2/EPN1 + EPS15L1/EPS15 --- EGFR group
the complex of CLTA/CLTB/CLTC + AP2A2 group (AP2A2, AP2A1, AP2M1, AP2S1) --- EHD2
CBL group (CBL, CBLC, NEDD4, NEDD4L, MDM2, TRAF6, RNF41, ITCH, SMURF1, SMURF2, WWP1) ubiquitinates EGFR group
DAB2 --- LDLR
The complex of GRK7 group (GRK7, GRK1, GRK2, GRK3, GRK6, GRK5) + ARRB1/ARRB2 phosphorylates CXCR2 group (CXCR2, CXCR4, 136129014 [CCR5], 136125727 [CXCR1])
RHOA --- IL2RA/IL2RB/IL2RG
SRC phosphorylates CAV1/CAV2/CAV3
VPS45/136123167 [VPS45] --- RBSN
RBSN --- RAB4A; EHD1
RAB4A --- RUFY1/RUFY2
EHD1 --- RAB11FIP5/RAB11FIP2/RAB11FIP1
RAB11FIP5/RAB11FIP2/RAB11FIP1 --- RAB11A
CHMP5 --- VPS4B/VPS4A
CHMP7 --- CHMP4B/CHMP4C
CHMP4B/CHMP4C --- PDCD6IP
CHMP1B --- VPS4B/VPS4A; CHMP2A/CHMP2B
HGS --- STAM/STAM2

Genes:
PIP5K1C (136119867): 1-phosphatidylinositol-4-phosphate 5-kinase [K00889; EC 2.7.1.68]
PIP5K1B (136124223): 1-phosphatidylinositol-4-phosphate 5-kinase [K00889; EC 2.7.1.68]
PIP5K1A (136136571): 1-phosphatidylinositol-4-phosphate 5-kinase [K00889; EC 2.7.1.68]
GRK7 (136122540): rhodopsin kinase [K00909; EC 2.7.11.14]
GRK1 (136137577): rhodopsin kinase [K00909; EC 2.7.11.14]
GRK2 (136126279): beta-adrenergic-receptor kinase [K00910; EC 2.7.11.15]
GRK3 (136132449): beta-adrenergic-receptor kinase [K00910; EC 2.7.11.15]
PLD1 (136122919): phospholipase D1/2 [K01115; EC 3.1.4.4]
PLD2 (136138663): phospholipase D1/2 [K01115; EC 3.1.4.4]
DNM1 (136124919): dynamin 1/3 [K01528; EC 3.6.5.5]
DNM3 (136127574): dynamin 1/3 [K01528; EC 3.6.5.5]
HRAS (136127647): GTPase HRas [K02833]
TRAF6 (136126845): TNF receptor-associated factor 6 [K03175; EC 2.3.2.27]
136125727: C-X-C chemokine receptor type 2 [K04175]
136129014: C-C chemokine receptor type 5 [K04180]
CXCR4 (136125529): (RefSeq) C-X-C chemokine receptor type 4 [K04189]
PARD3 (136119016): partitioning defective protein 3 [K04237]
EGFR (136127833): epidermal growth factor receptor [K04361; EC 2.7.10.1]
PDGFRA (136123568): platelet-derived growth factor receptor alpha [K04363; EC 2.7.10.1]
TGFBR2 (136128821): TGF-beta receptor type-2 [K04388; EC 2.7.11.30]
CDC42 (136132990): cell division control protein 42 [K04393]
ARRB1 (136126755): beta-arrestin [K04439]
ARRB2 (136138453): beta-arrestin [K04439]
SMAD2 (136132964): mothers against decapentaplegic homolog 2 [K04500]
RHOA (136129266): Ras homolog gene family, member A [K04513]
CLTA (136124065): clathrin light chain A [K04644]
CLTB (136120090): clathrin light chain B [K04645]
CLTC (136138240): clathrin heavy chain [K04646]
TGFBR1 (136124089): TGF-beta receptor type-1 [K04674; EC 2.7.11.30]
SMURF1 (136134664): E3 ubiquitin ligase SMURF1/2 [K04678; EC 2.3.2.26]
SMURF2 (136139031): E3 ubiquitin ligase SMURF1/2 [K04678; EC 2.3.2.26]
ZFYVE16 (136120701): MAD, mothers against decapentaplegic interacting protein [K04679]
ZFYVE9 (136127228): MAD, mothers against decapentaplegic interacting protein [K04679]
STAM (136118248): signal transducing adaptor molecule [K04705]
STAM2 (136125573): signal transducing adaptor molecule [K04705]
CBL (136126296): E3 ubiquitin-protein ligase CBL [K04707; EC 2.3.2.27]
CXCR2 (136125606): (RefSeq) C-X-C chemokine receptor type 2 [K05050]
IL2RA (136118773): (RefSeq) interleukin-2 receptor subunit alpha [K05068]
IL2RB (136131546): (RefSeq) interleukin-2 receptor subunit beta [K05069]
IL2RG (136142687): (RefSeq) cytokine receptor common subunit gamma [K05070]
IGF1R (136118169): insulin-like growth factor 1 receptor [K05087; EC 2.7.10.1]
FGFR2 (136136363): fibroblast growth factor receptor 2 [K05093; EC 2.7.10.1]
FGFR3 (136123917): fibroblast growth factor receptor 3 [K05094; EC 2.7.10.1]
FGFR4 (136121427): fibroblast growth factor receptor 4 [K05095; EC 2.7.10.1]
ITCH (136135469): E3 ubiquitin-protein ligase Itchy [K05632; EC 2.3.2.26]
WWP1 (136137362): NEDD4-like E3 ubiquitin-protein ligase WWP1 [K05633; EC 2.3.2.26]
SRC (136134900): tyrosine-protein kinase Src [K05704; EC 2.7.10.2]
GIT1 (136137954): G protein-coupled receptor kinase interactor 1 [K05737]
ARPC5L (136124368): actin related protein 2/3 complex, subunit 5 [K05754]
ARPC5 (136125639): actin related protein 2/3 complex, subunit 5 [K05754]
ARPC4 (136129513): actin related protein 2/3 complex, subunit 4 [K05755]
ARPC3 (136132866): actin related protein 2/3 complex, subunit 3 [K05756]
ARPC1B (136134493): actin related protein 2/3 complex, subunit 1A/1B [K05757]
ARPC1A (136134494): actin related protein 2/3 complex, subunit 1A/1B [K05757]
ARPC2 (136125576): actin related protein 2/3 complex, subunit 2 [K05758]
PRKCI (136122946): atypical protein kinase C iota type [K06069; EC 2.7.11.13]
PARD6G (136133077): partitioning defective protein 6 [K06093]
PARD6B (136135130): partitioning defective protein 6 [K06093]
PARD6A (136140476): partitioning defective protein 6 [K06093]
CAV1 (136127792): caveolin 1 [K06278]
TFRC (136122386): transferrin receptor [K06503]
IGF2R (136132189): insulin-like growth factor 2 receptor [K06564]
MDM2 (136130714): E3 ubiquitin-protein ligase Mdm2 [K06643; EC 2.3.2.27]
RAB35 (136132865): Ras-related protein Rab-35 [K07876]
RAB4A (136135958): Ras-related protein Rab-4A [K07879]
RAB5A (136122170): Ras-related protein Rab-5A [K07887]
RAB5B (136130705): Ras-related protein Rab-5B [K07888]
RAB5C (136138068): Ras-related protein Rab-5C [K07889]
RAB31 (136132581): Ras-related protein Rab-22 [K07891]
RAB22A (136134819): Ras-related protein Rab-22 [K07891]
RAB7A (136128887): Ras-related protein Rab-7A [K07897; EC 3.6.5.2]
RAB8A (136119993): Ras-related protein Rab-8A [K07901]
RAB10 (136134219): Ras-related protein Rab-10 [K07903]
RAB11A (136143073): Ras-related protein Rab-11A [K07904]
ARF1 (136119859): ADP-ribosylation factor 1/2 [K07937]
136137988: ADP-ribosylation factor 1/2 [K07937]
ARF3 (136130411): ADP-ribosylation factor 3 [K07938]
ARF4 (136128714): ADP-ribosylation factor 4 [K07939]
ARF5 (136128012): ADP-ribosylation factor 5 [K07940]
ARF6 (136118030): ADP-ribosylation factor 6 [K07941]
GRK6 (136121435): G protein-coupled receptor kinase [K08291; EC 2.7.11.16]
GRK5 (136135885): G protein-coupled receptor kinase [K08291; EC 2.7.11.16]
DNAJC6 (136121417): DnaJ homolog subfamily C member 6 [K09526]
PML (136119364): E3 SUMO-protein ligase PML [K10054; EC 2.3.2.-]
CAPZA1 (136120055): F-actin-capping protein subunit alpha [K10364]
CAPZA2 (136128555): F-actin-capping protein subunit alpha [K10364]
CAPZA3 (136131193): F-actin-capping protein subunit alpha [K10364]
CAPZB (136136105): F-actin-capping protein subunit beta [K10365]
KIF5B (136119072): kinesin family member 5 (plus-end-directed kinesin ATPase) [K10396; EC 5.6.1.3]
KIF5C (136126098): kinesin family member 5 (plus-end-directed kinesin ATPase) [K10396; EC 5.6.1.3]
KIF5A (136130964): kinesin family member 5 (plus-end-directed kinesin ATPase) [K10396; EC 5.6.1.3]
NEDD4 (136118077): E3 ubiquitin-protein ligase NEDD4 [K10591; EC 2.3.2.26]
SH3GL3 (136118182): endophilin-A [K11247]
SH3GL1 (136120092): endophilin-A [K11247]
SH3GL2 (136124214): endophilin-A [K11247]
SH3GLB1 (136121583): endophilin-B1 [K11248]
AP2A2 (136127643): AP-2 complex subunit alpha [K11824]
AP2A1 (136141289): AP-2 complex subunit alpha [K11824]
AP2M1 (136122795): AP-2 complex subunit mu-1 [K11826]
AP2S1 (136140610): AP-2 complex subunit sigma-1 [K11827]
USP8 (136119255): ubiquitin carboxyl-terminal hydrolase 8 [K11839; EC 3.4.19.12]
STAMBP (136133767): STAM-binding protein [K11866; EC 3.4.19.12]
RNF41 (136130794): E3 ubiquitin-protein ligase NRDP1 [K11981; EC 2.3.2.27]
HGS (136138183): hepatocyte growth factor-regulated tyrosine kinase substrate [K12182]
TSG101 (136127128): ESCRT-I complex subunit TSG101 [K12183]
VPS28 (136137056): ESCRT-I complex subunit VPS28 [K12184]
VPS37C (136127481): ESCRT-I complex subunit VPS37 [K12185]
VPS37B (136133233): ESCRT-I complex subunit VPS37 [K12185]
VPS37D (136135562): ESCRT-I complex subunit VPS37 [K12185]
VPS37A (136141789): ESCRT-I complex subunit VPS37 [K12185]
SNF8 (136138394): ESCRT-II complex subunit VPS22 [K12188]
VPS25 (136138562): ESCRT-II complex subunit VPS25 [K12189]
VPS36 (136137605): ESCRT-II complex subunit VPS36 [K12190]
CHMP2A (136140727): charged multivesicular body protein 2A [K12191]
CHMP2B (136122465): charged multivesicular body protein 2B [K12192]
CHMP3 (136133738): charged multivesicular body protein 3 [K12193]
CHMP4B (136134912): charged multivesicular body protein 4b isoform X1 [K12194]
CHMP6 (136138695): charged multivesicular body protein 6 [K12195]
VPS4B (136132707): vacuolar protein-sorting-associated protein 4 [K12196]
VPS4A (136140497): vacuolar protein-sorting-associated protein 4 [K12196]
CHMP1B (136133087): charged multivesicular body protein 1 [K12197]
CHMP5 (136124339): charged multivesicular body protein 5 [K12198]
PDCD6IP (136128840): programmed cell death 6-interacting protein [K12200]
EHD2 (136140479): EH domain-containing protein 2 [K12469]
SH3KBP1 (136142611): SH3 domain-containing kinase-binding protein 1 [K12470]
EPN3 (136138208): epsin [K12471]
EPN2 (136138231): epsin [K12471]
EPN1 (136140662): epsin [K12471]
EPS15L1 (136119881): epidermal growth factor receptor substrate 15 [K12472]
EPS15 (136134550): epidermal growth factor receptor substrate 15 [K12472]
LDLR (136120700): low-density lipoprotein receptor [K12473]
DAB2 (136120012): disabled homolog 2 [K12475]
EHD4 (136118022): EH domain-containing protein 4 [K12477]
EEA1 (136130840): early endosome antigen 1 [K12478]
VPS45 (136121979): vacuolar protein sorting-associated protein 45 [K12479]
136123167: vacuolar protein sorting-associated protein 45 [K12479]
RABEP1 (136138052): Rab GTPase-binding effector protein 1 [K12480]
RBSN (136129354): rabenosyn-5 [K12481]
RUFY1 (136119856): RUN and FYVE domain-containing protein 1/2 [K12482]
RUFY2 (136136672): RUN and FYVE domain-containing protein 1/2 [K12482]
EHD1 (136126389): EH domain-containing protein 1 [K12483]
RAB11FIP5 (136134080): Rab11 family-interacting protein 1/2/5 [K12484]
RAB11FIP2 (136136364): Rab11 family-interacting protein 1/2/5 [K12484]
RAB11FIP1 (136141764): Rab11 family-interacting protein 1/2/5 [K12484]
RAB11FIP3 (136134837): Rab11 family-interacting protein 3/4 [K12485]
RAB11FIP4 (136138404): Rab11 family-interacting protein 3/4 [K12485]
SMAP2 (136127952): stromal membrane-associated protein [K12486]
SMAP1 (136132004): stromal membrane-associated protein [K12486]
GIT2 (136133078): G protein-coupled receptor kinase interactor 2 [K12487]
ASAP3 (136122642): Arf-GAP with SH3 domain, ANK repeat and PH domain-containing protein [K12488]
ASAP2 (136133464): Arf-GAP with SH3 domain, ANK repeat and PH domain-containing protein [K12488]
ASAP1 (136137223): Arf-GAP with SH3 domain, ANK repeat and PH domain-containing protein [K12488]
ACAP3 (136120379): Arf-GAP with coiled-coil, ANK repeat and PH domain-containing protein [K12489]
ACAP2 (136121900): Arf-GAP with coiled-coil, ANK repeat and PH domain-containing protein [K12489]
ACAP1 (136138209): Arf-GAP with coiled-coil, ANK repeat and PH domain-containing protein [K12489]
ARAP3 (136120720): Arf-GAP with Rho-GAP domain, ANK repeat and PH domain-containing protein 3 [K12490]
AGAP1 (136125913): Arf-GAP with GTPase, ANK repeat and PH domain-containing protein 1/3/4/5/6/9/11 [K12491]
AGAP3 (136128124): Arf-GAP with GTPase, ANK repeat and PH domain-containing protein 1/3/4/5/6/9/11 [K12491]
ARFGAP1 (136135166): ADP-ribosylation factor GTPase-activating protein 1 [K12492]
ARFGAP2 (136127648): ADP-ribosylation factor GTPase-activating protein 2/3 [K12493]
ARFGAP3 (136131551): ADP-ribosylation factor GTPase-activating protein 2/3 [K12493]
PSD2 (136119956): PH and SEC7 domain-containing protein [K12494]
PSD4 (136134170): PH and SEC7 domain-containing protein [K12494]
PSD (136136107): PH and SEC7 domain-containing protein [K12494]
PSD3 (136141877): PH and SEC7 domain-containing protein [K12494]
IQSEC1 (136129461): IQ motif and SEC7 domain-containing protein [K12495]
IQSEC3 (136130631): IQ motif and SEC7 domain-containing protein [K12495]
IQSEC2 (136142361): IQ motif and SEC7 domain-containing protein [K12495]
BIN1 (136126064): amphiphysin [K12562]
AMPH (136128527): amphiphysin [K12562]
CAV2 (136128141): caveolin 2 [K12958]
CAV3 (136129251): caveolin 3 [K12959]
NEDD4L (136132759): E3 ubiquitin-protein ligase NEDD4-like [K13305; EC 2.3.2.26]
136126350: folate receptor alpha [K13649]
136126397: folate receptor alpha-like [K13649]
PIP5KL1 (136124633): phosphatidylinositol-4-phosphate 5-kinase-like protein 1 [K13712; EC 2.7.1.68]
CHMP7 (136124566): charged multivesicular body protein 7 [K15053]
ACTR2 (136133463): actin-related protein 2 [K17260]
AGAP2 (136131588): Arf-GAP with GTPase, ANK repeat and PH domain-containing protein 2 [K17848]
SNX3 (136132011): sorting nexin-3/12 [K17918]
SNX12 (136142477): sorting nexin-3/12 [K17918]
SNX4 (136122342): sorting nexin-4 [K17919]
ARAP1 (136126286): Arf-GAP with Rho-GAP domain, ANK repeat and PH domain-containing protein 1 [K18439]
ARAP2 (136123207): Arf-GAP with Rho-GAP domain, ANK repeat and PH domain-containing protein 2 [K18440]
CYTH4 (136131592): cytohesin [K18441]
CYTH3 (136135570): cytohesin [K18441]
CYTH1 (136139010): cytohesin [K18441]
CYTH2 (136141325): cytohesin [K18441]
ARFGEF2 (136134777): brefeldin A-inhibited guanine nucleotide-exchange protein [K18442]
ARFGEF1 (136136969): brefeldin A-inhibited guanine nucleotide-exchange protein [K18442]
GBF1 (136136235): Golgi-specific brefeldin A-resistance guanine nucleotide exchange factor 1 [K18443]
WASHC1 (136130833): WASH complex subunit 1 [K18461]
136136082: WASH complex subunit 2 [K18462]
WASHC3 (136131013): WASH complex subunit 3 [K18463]
WASHC5 (136137005): WASH complex subunit 5 [K18464]
WASHC4 (136130593): WASH complex subunit 4 [K18465]
VPS26B (136126567): vacuolar protein sorting-associated protein 26A/B [K18466]
VPS26A (136136093): vacuolar protein sorting-associated protein 26A/B [K18466]
VPS29 (136132876): vacuolar protein sorting-associated protein 29 [K18467]
VPS35 (136140489): vacuolar protein sorting-associated protein 35 [K18468]
136122289: actin-related protein 3 [K18584]
ACTR3 (136125969): actin-related protein 3 [K18584]
ACTR3B (136128047): actin-related protein 3 [K18584]
PRKCZ (136135608): atypical protein kinase C zeta type [K18952; EC 2.7.11.13]
SPART (136137659): spartin [K19366]
SPG21 (136118124): maspardin [K19367]
ZFYVE27 (136136703): protrudin [K19368]
WIPF1 (136125642): WAS/WASL-interacting protein [K19475]
WIPF3 (136127918): WAS/WASL-interacting protein [K19475]
WIPF2 (136138623): WAS/WASL-interacting protein [K19475]
IST1 (136140598): vacuolar protein sorting-associated protein IST1 [K19476]
SH3GLB2 (136124157): endophilin-B2 [K21269]
CBLC (136140215): E3 ubiquitin-protein ligase CBL-C [K22518; EC 2.3.2.27]
DNM2 (136120510): dynamin 2 [K23484; EC 3.6.5.5]
SMAD3 (136119375): mothers against decapentaplegic homolog 3 [K23605]
WASL (136128072): neural Wiskott-Aldrich syndrome protein [K23612]
CHMP4C (136137095): charged multivesicular body protein 4C [K24782]

This pathway is Endocytosis - Phocoena phocoena (harbor porpoise).
KEGG pathway pphc04144
Class: Cellular Processes > Transport and catabolism

Endocytosis is a mechanism for cells to remove ligands, nutrients, and plasma membrane (PM) proteins, and lipids from the cell surface, bringing them into the cell interior. Transmembrane proteins entering through clathrin-dependent endocytosis (CDE) have sequences in their cytoplasmic domains that bind to the APs (adaptor-related protein complexes) and enable their rapid removal from the PM. In addition to APs and clathrin, there are numerous accessory proteins including dynamin. Depending on the various proteins that enter the endosome membrane, these cargoes are sorted to distinct destinations. Some cargoes, such as nutrient receptors, are recycled back to the PM. Ubiquitylated membrane proteins, such as activated growth-factor receptors, are sorted into intraluminal vesicles and eventually end up in the lysosome lumen via multivesicular endosomes (MVEs). There are distinct mechanisms of clathrin-independent endocytosis (CIE) depending upon the cargo and the cell type.
